CTP biosynthesis via de novo pathway in Roseburia hominis A2-183

Class: Pyrimidine metabolism. Proteins placed by automatic annotation (unreviewed entries).

Sub-pathway: UDP from UMP (UMPK route)
Step 1 of 1: UMP kinase (EC 2.7.4.22). Genes: pyrH (RHOM_07165, G2T3H7)
  UMP + ATP = UDP + ADP [RHEA:24400]

Sub-pathway: CTP from UDP
Step 2 of 2: CTP synthase (glutamine hydrolyzing) (EC 6.3.4.2). Genes: pyrG (RHOM_02460, G2T1X0)
  UTP + L-glutamine + ATP + H2O = CTP + L-glutamate + ADP + phosphate + 2 H(+) [RHEA:26426]
  UTP + NH4(+) + ATP = CTP + ADP + phosphate + 2 H(+) [RHEA:16597]
  L-glutamine + H2O = L-glutamate + NH4(+) [RHEA:15889]
